Adenosylcobalamin biosynthesis in Novosphingobium mathurense

Class: Cofactor biosynthesis. Proteins placed by automatic annotation (unreviewed entries).

Sub-pathway: cob(II)yrinate a,c-diamide from sirohydrochlorin (anaerobic route)
Step 10 of 10: cobyrinate a,c-diamide synthase (glutamine-hydrolyzing) (EC 6.3.5.11). Genes: cbiA (SAMN06295987_101446, A0A1U6GTY5)
  cob(II)yrinate + 2 L-glutamine + 2 ATP + 2 H2O = cob(II)yrinate a,c diamide + 2 L-glutamate + 2 ADP + 2 phosphate + 2 H(+) [RHEA:26289]

Sub-pathway: adenosylcobalamin from cob(II)yrinate a,c-diamide
Step 2 of 7: corrinoid adenosyltransferase (EC 2.5.1.17). Genes: SAMN06295987_101863 (A0A1U6GZ20), SAMN06295987_102199 (A0A1U6HDK7)
  2 cob(II)alamin + reduced [electron-transfer flavoprotein] + 2 ATP = 2 adenosylcob(III)alamin + 2 triphosphate + oxidized [electron-transfer flavoprotein] + 3 H(+) [RHEA:28671]
  2 cob(II)yrinate a,c diamide + reduced [electron-transfer flavoprotein] + 2 ATP = 2 adenosylcob(III)yrinate a,c-diamide + 2 triphosphate + oxidized [electron-transfer flavoprotein] + 3 H(+) [RHEA:11528]
Step 5 of 7: adenosylcobinamide-phosphate guanylyltransferase (EC 2.7.7.62); adenosylcobinamide kinase (EC 2.7.1.156). Genes: SAMN06295987_101854 (A0A1U6GYX6)
  adenosylcob(III)inamide phosphate + GTP + H(+) = adenosylcob(III)inamide-GDP + diphosphate [RHEA:22712]
  adenosylcob(III)inamide + GTP = adenosylcob(III)inamide phosphate + GDP + H(+) [RHEA:15765]
  adenosylcob(III)inamide + ATP = adenosylcob(III)inamide phosphate + ADP + H(+) [RHEA:15769]
Step 7 of 7: adenosylcobinamide-GDP ribazoletransferase (EC 2.7.8.26). Genes: cobS (SAMN06295987_101858, A0A1U6GYZ7)
  alpha-ribazole + adenosylcob(III)inamide-GDP = adenosylcob(III)alamin + GMP + H(+) [RHEA:16049]
  alpha-ribazole 5'-phosphate + adenosylcob(III)inamide-GDP = adenosylcob(III)alamin 5'-phosphate + GMP + H(+) [RHEA:23560]

Not placed at a step:
Other members. Genes: SAMN06295987_101439 (A0A1U6GTV6), SAMN06295987_101441 (A0A1U6GTW3), SAMN06295987_101445 (A0A1U6GTY8), SAMN06295987_101443 (A0A1U6GU53), SAMN06295987_101440 (A0A1U6GU78), cobQ (SAMN06295987_101855, A0A1U6GYU4), cobD (SAMN06295987_101856, A0A1U6GYU8)
